Pyruvate fermentation to lactate in Trichinella spiralis

Class: Fermentation. Proteins placed by automatic annotation (unreviewed entries).

Sub-pathway: (S)-lactate from pyruvate
Step 1 of 1: L-lactate dehydrogenase (EC 1.1.1.27). Genes: ldh-1 (T01_8828, A0A0V1AYM5)
  (S)-lactate + NAD(+) = pyruvate + NADH + H(+) [RHEA:23444]
